Lanosterol biosynthesis in Gonium pectorale

Class: Terpene metabolism. Proteins placed by automatic annotation (unreviewed entries).

Sub-pathway: lanosterol from farnesyl diphosphate
Step 2 of 3: squalene monooxygenase (EC 1.14.14.17). Genes: GPECTOR_65g185 (A0A150G3Y6)
  squalene + reduced [NADPH--hemoprotein reductase] + O2 = (S)-2,3-epoxysqualene + oxidized [NADPH--hemoprotein reductase] + H2O + H(+) [RHEA:25282]
